# Amino acid metabolism > biosynthesis > aspartate family > aspartate-derived amino acids > isoleucine

Organism: Brachypodium distachyon
Source: MapMan bin assignment (PLAZA 5.0)

Amino acid metabolism > biosynthesis > aspartate family > aspartate-derived amino acids > isoleucine > threonine reactive imine intermediate deaminase (RidA) (1):
- LOC100823741 (reactive Intermediate Deaminase A, chloroplastic)

Amino acid metabolism > biosynthesis > aspartate family > aspartate-derived amino acids > isoleucine > methionine gamma-lyase (1):
LOC100831152

Amino acid metabolism > biosynthesis > aspartate family > aspartate-derived amino acids > isoleucine > acetolactate synthase complex (4):
- LOC100833289 (acetolactate synthase small subunit 2, chloroplastic)
- LOC100838649 (acetolactate synthase 1, chloroplastic)
- LOC100828918 (acetolactate synthase 1, chloroplastic)
- LOC100821636 (acetolactate synthase small subunit 2, chloroplastic)

Amino acid metabolism > biosynthesis > aspartate family > aspartate-derived amino acids > isoleucine > ketol-acid reductoisomerase (2):
- LOC100834797 (ketol-acid reductoisomerase, chloroplastic)
- LOC100833488 (ketol-acid reductoisomerase, chloroplastic)

Amino acid metabolism > biosynthesis > aspartate family > aspartate-derived amino acids > isoleucine > dihydroxy-acid dehydratase (1):
- LOC100829216 (dihydroxy-acid dehydratase, chloroplastic)

Amino acid metabolism > biosynthesis > aspartate family > aspartate-derived amino acids > isoleucine > valine/leucine/isoleucine aminotransferase (4):
- LOC100837615 (branched-chain amino acid aminotransferase 2, chloroplastic)
- LOC100837096 (branched-chain amino acid aminotransferase 2, chloroplastic)
- LOC100829265 (branched-chain-amino-acid aminotransferase 5, chloroplastic)
- LOC100839637 (branched-chain-amino-acid aminotransferase 3, chloroplastic)

Identifier: 4.1.2.2.8
Parent bin: Amino acid metabolism > biosynthesis > aspartate family > aspartate-derived amino acids
Child terms with annotated genes: Amino acid metabolism > biosynthesis > aspartate family > aspartate-derived amino acids > isoleucine > threonine reactive imine intermediate deaminase (RidA) (1); Amino acid metabolism > biosynthesis > aspartate family > aspartate-derived amino acids > isoleucine > methionine gamma-lyase (1); Amino acid metabolism > biosynthesis > aspartate family > aspartate-derived amino acids > isoleucine > acetolactate synthase complex (4); Amino acid metabolism > biosynthesis > aspartate family > aspartate-derived amino acids > isoleucine > ketol-acid reductoisomerase (2); Amino acid metabolism > biosynthesis > aspartate family > aspartate-derived amino acids > isoleucine > dihydroxy-acid dehydratase (1); Amino acid metabolism > biosynthesis > aspartate family > aspartate-derived amino acids > isoleucine > valine/leucine/isoleucine aminotransferase (4)
